Protein lipoylation via endogenous pathway in Amblyomma aureolatum

Class: Protein modification. Proteins placed by automatic annotation (unreviewed entries).

Sub-pathway: protein N(6)-(lipoyl)lysine from octanoyl-[acyl-carrier-protein]
Step 2 of 2: lipoyl synthase (EC 2.8.1.8). Genes: A0A1E1X3D5
  [[Fe-S] cluster scaffold protein carrying a second [4Fe-4S](2+) cluster] + N(6)-octanoyl-L-lysyl-[protein] + 2 oxidized [2Fe-2S]-[ferredoxin] + 2 S-adenosyl-L-methionine + 4 H(+) = [[Fe-S] cluster scaffold protein] + N(6)-[(R)-dihydrolipoyl]-L-lysyl-[protein] + 4 Fe(3+) + 2 hydrogen sulfide + 2 5'-deoxyadenosine + 2 L-methionine + 2 reduced [2Fe-2S]-[ferredoxin] [RHEA:16585]
